complex N-linked glycan biosynthesis (vertebrates)

Organism: Homo sapiens
Source: HumanCyc (gene list; steps from MetaCyc)
The source copy stores no step order; order and directions below are inferred from shared metabolites.

Identifier: PWY-7426
Pathway class: Protein Glycosylation
Expected taxonomic range: Vertebrata

Reaction steps:
1. α-D-mannosyl-1,3-(R1)-β-D-mannosyl-R2 + UDP-N-acetyl-α-D-glucosamine <=> N-acetyl-β-D-glucosaminyl-1,2-α-D-mannosyl-1,3-(R1)-β-D-mannosyl-R2 + UDP (EC 2.4.1.101; 2.4.1.101-RXN)
   enzyme: α-1,3-mannosyl-glycoprotein 2-β-N-acetylglucosaminyltransferase, encoded by MGAT1; cofactors: Mn2+; located in Golgi apparatus, Golgi membrane
2. Man5(GlcNAc)3-[protein] + 2 H2O => Man3(GlcNAc)3-[protein] + 2 α-D-mannopyranose (EC 3.2.1.114; 3.2.1.114-RXN)
   enzyme: mannosyl-oligosaccharide 1,3-1,6-α-mannosidase, encoded by MAN2A1; cofactors: Zn2+; inhibited by swainsonine, 1-deoxymannojirimycin; located in membrane, Golgi apparatus
   enzyme: mannosyl-oligosaccharide 1,3-1,6-α-mannosidase, encoded by MAN2A2
3. UDP-N-acetyl-α-D-glucosamine + α-D-mannosyl-(1→6)-α-D-mannosyl-R <=> UDP + N-acetyl-β-D-glucosaminyl-(1→2)-α-D-mannosyl-(1→3)-α-D-mannosyl-R (EC 2.4.1.143; 2.4.1.143-RXN)
   enzyme: α-1,6-mannosyl-glycoprotein 2-β-N-acetylglucosaminyltransferase, encoded by MGAT2; located in membrane, Golgi apparatus
4. UDP-N-acetyl-α-D-glucosamine + Man3(GlcNAc)4-[protein] => a {β-D-GlcNAc-(1→2)-[β-D-GlcNAc-(1→4)]-α-D-Man-(1→3)-[β-D-GlcNAc-(1→2)-α-D-Man-(1→6)]-β-D-Man-(1→4)-β-D-GlcNAc-(1→4)-β-D-GlcNAc}-N-Asn-[protein] + UDP + H+ (EC 2.4.1.145; 2.4.1.145-RXN)
   enzyme: α-1,3-mannosyl-glycoprotein 4-β-N-acetylglucosaminyltransferase, encoded by MGAT4A; cofactors: Mn2+; located in membrane
   enzyme: α-1,3-mannosyl-glycoprotein 4-β-N-acetylglucosaminyltransferase, encoded by MGAT4C
   enzyme: α-1,3-mannosyl-glycoprotein 4-β-N-acetylglucosaminyltransferase, encoded by MGAT4B; located in membrane
5. UDP-N-acetyl-α-D-glucosamine + a {β-D-GlcNAc-(1→2)-[β-D-GlcNAc-(1→4)]-α-D-Man-(1→3)-[β-D-GlcNAc-(1→2)-α-D-Man-(1→6)]-β-D-Man-(1→4)-β-D-GlcNAc-(1→4)-β-D-GlcNAc}-N-Asn-[protein] => a {β-D-GlcNAc-(1→2)-[β-D-GlcNAc-(1→4)]-α-D-Man-(1→3)-[β-D-GlcNAc-(1→2)-[β-D-GlcNAc-(1→6)]-α-D-Man-(1→6)]-β-D-Man-(1→4)-β-D-GlcNAc-(1→4)-β-D-GlcNAc}-N-Asn-[protein] + H+ + UDP (EC 2.4.1.155; 2.4.1.155-RXN)
   enzyme: α-1,6-mannosyl-glycoprotein 6-β-N-acetylglucosaminyltransferase, encoded by MGAT5B; cofactors: Mn2+
   enzyme: α-1,6-mannosyl-glycoprotein 6-β-N-acetylglucosaminyltransferase, encoded by MGAT5; cofactors: Mg2+; located in Golgi membrane
6. 4 UDP-α-D-galactose + a {β-D-GlcNAc-(1→2)-[β-D-GlcNAc-(1→4)]-α-D-Man-(1→3)-[β-D-GlcNAc-(1→2)-[β-D-GlcNAc-(1→6)]-α-D-Man-(1→6)]-β-D-Man-(1→4)-β-D-GlcNAc-(1→4)-β-D-GlcNAc}-N-Asn-[protein] => a {β-D-Gal-(1→4)-β-D-GlcNAc-(1→2)-[β-D-Gal-(1→4)-β-D-GlcNAc-(1→4)]-α-D-Man-(1→3)-[β-D-Gal-(1→4)-β-D-GlcNAc-(1→2)-[β-D-Gal-(1→4)-β-D-GlcNAc-(1→6)]-α-D-Man-(1→6)]-β-D-Man-(1→4)-β-D-GlcNAc-(1→4)-β-D-GlcNAc}-N-Asn-[protein] + 4 UDP + 4 H+ (EC 2.4.1.38; RXN-19001)
   enzyme: β-N-acetylglucosaminylglycopeptide β-1,4-galactosyltransferase, encoded by B4GALT1; located in membrane, Golgi apparatus
7. CMP-N-acetyl-β-neuraminate + a {β-D-Gal-(1→4)-β-D-GlcNAc-(1→2)-[β-D-Gal-(1→4)-β-D-GlcNAc-(1→4)]-α-D-Man-(1→3)-[β-D-Gal-(1→4)-β-D-GlcNAc-(1→2)-[β-D-Gal-(1→4)-β-D-GlcNAc-(1→6)]-α-D-Man-(1→6)]-β-D-Man-(1→4)-β-D-GlcNAc-(1→4)-β-D-GlcNAc}-N-Asn-[protein] => a {β-D-Gal-(1→4)-β-D-GlcNAc-(1→2)-[β-D-Gal-(1→4)-β-D-GlcNAc-(1→4)]-α-D-Man-(1→3)-[α-D-Sial-(2→3)-β-D-Gal-(1→4)-β-D-GlcNAc-(1→2)-[β-D-Gal-(1→4)-β-D-GlcNAc-(1→6)]-α-D-Man-(1→6)]-β-D-Man-(1→4)-β-D-GlcNAc-(1→4)-β-D-GlcNAc}-N-Asn-[protein] + CMP + H+ (EC 2.4.3.6; RXN-19002)
   enzyme: beta-D-galactosyl-1,3-N-acetyl-D-galatosaminyl-glycoprotein alpha-2,3-N-acetylneuraminyltransferase, encoded by ST3GAL3; located in membrane, Golgi apparatus
8. CMP-N-acetyl-β-neuraminate + a {β-D-Gal-(1→4)-β-D-GlcNAc-(1→2)-[β-D-Gal-(1→4)-β-D-GlcNAc-(1→4)]-α-D-Man-(1→3)-[α-D-Sial-(2→3)-β-D-Gal-(1→4)-β-D-GlcNAc-(1→2)-[β-D-Gal-(1→4)-β-D-GlcNAc-(1→6)]-α-D-Man-(1→6)]-β-D-Man-(1→4)-β-D-GlcNAc-(1→4)-β-D-GlcNAc}-N-Asn-[protein] => a {α-D-Sial-(2→6)-β-D-Gal-(1→4)-β-D-GlcNAc-(1→2)-[β-D-Gal-(1→4)-β-D-GlcNAc-(1→4)]-α-D-Man-(1→3)-[α-D-Sial-(2→3)-β-D-Gal-(1→4)-β-D-GlcNAc-(1→2)-[β-D-Gal-(1→4)-β-D-GlcNAc-(1→6)]-α-D-Man-(1→6)]-β-D-Man-(1→4)-β-D-GlcNAc-(1→4)-β-D-GlcNAc}-N-Asn-[protein] + CMP + H+ (EC 2.4.3.1; RXN-19003)
   enzyme: β-galactoside α-2,6-sialyltransferase, encoded by ST6GAL1; located in membrane, Golgi apparatus
9. UDP-N-acetyl-α-D-glucosamine + a β-D-mannosyl-[glycoprotein] <=> UDP + N-acetyl-β-D-glucosaminyl-(1→4)-β-D-mannosyl-[glycoprotein] (EC 2.4.1.144; 2.4.1.144-RXN)
   enzyme: β-1,4-mannosyl-glycoprotein 4-β-N-acetylglucosaminyltransferase, encoded by MGAT3; located in membrane, Golgi apparatus
   follows step 3
10. GDP-β-L-fucose + Man3(GlcNAc)4-[protein] => an N4-{β-D-GlcNAc-(1→2)-α-D-Man-(1→3)-[β-D-GlcNAc-(1→2)-α-D-Man-(1→6)]-β-D-Man-(1→4)-β-D-GlcNAc-(1→4)-[α-L-Fuc-(1→6)]-β-D-GlcNAc}-N-Asn-[protein] + H+ + GDP (EC 2.4.1.68; 2.4.1.68-RXN)
   enzyme: glycoprotein 6-α-L-fucosyltransferase, encoded by FUT8; located in extracellular space, Golgi cisterna membrane, cytosol, Golgi apparatus
   follows step 3

Genes (14): MGAT1, MAN2A1, MAN2A2, MGAT2, MGAT4A, MGAT4C, MGAT4B, MGAT5B, MGAT5, B4GALT1, ST3GAL3, ST6GAL1, MGAT3, FUT8
